Organism: Serpentinimonas raichei A1, genome GCF_000828895.1 (Betaproteobacteria); 18 of 23 orthologous groups of one pathway present.

- AroG1, 3-deoxy-D-arabino-heptulosonate 7-phosphate (DAHP) synthase (COG0722; EC 2.5.1.54): SRAA_RS00285 (WP_045530197.1, 375 aa), SRAA_RS11930 (WP_045532950.1, 366 aa)
  D-erythrose 4-phosphate + phosphoenolpyruvate + H2O = 7-phospho-2-dehydro-3-deoxy-D-arabino-heptonate + phosphate
- AroB, 3-dehydroquinate synthetase (COG0337; EC 4.2.3.4): SRAA_RS01330 (WP_231849302.1, 366 aa)
  7-phospho-2-dehydro-3-deoxy-D-arabino-heptonate = 3-dehydroquinate + phosphate
- AroQ, 3-dehydroquinate dehydratase (COG0757; EC 4.2.1.10): SRAA_RS04525 (WP_045531207.1, 151 aa)
  3-dehydroquinate = 3-dehydroshikimate + H2O
- AroE, Shikimate 5-dehydrogenase (COG0169; EC 1.1.1.25): SRAA_RS01135 (WP_045530477.1, 277 aa), SRAA_RS04725 (WP_045531235.1, 279 aa)
  shikimate + NADP(+) = 3-dehydroshikimate + NADPH + H(+)
- AroK, Shikimate kinase (COG0703; EC 2.7.1.71): SRAA_RS01325 (WP_045530542.1, 181 aa), SRAA_RS02875 (WP_045530842.1, 307 aa)
  shikimate + ATP = 3-phosphoshikimate + ADP + H(+)
- AroA, 5-enolpyruvylshikimate-3-phosphate synthase (COG0128; EC 2.5.1.19): SRAA_RS07120 (WP_045531737.1, 688 aa)
  3-phosphoshikimate + phosphoenolpyruvate = 5-O-(1-carboxyvinyl)-3-phosphoshikimate + phosphate
- AroC, Chorismate synthase (COG0082; EC 4.2.3.5): SRAA_RS04520 (WP_045531206.1, 366 aa)
  5-O-(1-carboxyvinyl)-3-phosphoshikimate = chorismate + phosphate
- PheA, Chorismate mutase (COG1605; EC 5.4.99.5): SRAA_RS07130 (WP_082039965.1, 399 aa), SRAA_RS10220 (WP_045532523.1, 121 aa)
  chorismate = prephenate
- PheA2, Prephenate dehydratase (COG0077; EC 4.2.1.51): SRAA_RS07130 (WP_082039965.1, 399 aa)
  prephenate + H(+) = 3-phenylpyruvate + CO2 + H2O
- TyrA, Prephenate dehydrogenase (COG0287; EC 1.3.1.12): SRAA_RS07125 (WP_082039964.1, 329 aa)
  prephenate + NAD(+) = 3-(4-hydroxyphenyl)pyruvate + CO2 + NADH
- TrpE, Anthranilate/para-aminobenzoate synthases component I (COG0147): SRAA_RS05030 (WP_045531306.1, 615 aa), SRAA_RS10225 (WP_045532524.1, 500 aa)
- PabA, Anthranilate/para-aminobenzoate synthase component II (glutamine amidotransferase) (COG0512): SRAA_RS10215 (WP_045532521.1, 195 aa)
- TrpD, Anthranilate phosphoribosyltransferase glycosyltransferase domain (COG0547; EC 2.4.2.18): SRAA_RS05520 (WP_045531377.1, 316 aa), SRAA_RS10210 (WP_045533709.1, 349 aa)
  N-(5-phospho-beta-D-ribosyl)anthranilate + diphosphate = 5-phospho-alpha-D-ribose 1-diphosphate + anthranilate
- TrpF, Phosphoribosylanthranilate isomerase (COG0135; EC 5.3.1.24): SRAA_RS08510 (WP_045532108.1, 223 aa)
  N-(5-phospho-beta-D-ribosyl)anthranilate = 1-(2-carboxyphenylamino)-1-deoxy-D-ribulose 5-phosphate
- TrpC, Indole-3-glycerol phosphate synthase (COG0134; EC 4.1.1.48): SRAA_RS10205 (WP_045532519.1, 265 aa)
  1-(2-carboxyphenylamino)-1-deoxy-D-ribulose 5-phosphate + H(+) = (1S,2R)-1-C-(indol-3-yl)glycerol 3-phosphate + CO2 + H2O
- TrpA, Tryptophan synthase alpha chain (COG0159; EC 4.2.1.20): SRAA_RS08520 (WP_045532112.1, 275 aa)
  (1S,2R)-1-C-(indol-3-yl)glycerol 3-phosphate + L-serine = D-glyceraldehyde 3-phosphate + L-tryptophan + H2O
- TrpB, Tryptophan synthase beta chain (COG0133; EC 4.2.1.20): SRAA_RS08515 (WP_045532110.1, 413 aa)
  (1S,2R)-1-C-(indol-3-yl)glycerol 3-phosphate + L-serine = D-glyceraldehyde 3-phosphate + L-tryptophan + H2O
- TrpB2, Predicted alternative tryptophan synthase beta-subunit (paralog of TrpB) (COG1350; EC 4.2.1.20): SRAA_RS02635 (WP_045530773.1, 457 aa)
  (1S,2R)-1-C-(indol-3-yl)glycerol 3-phosphate + L-serine = D-glyceraldehyde 3-phosphate + L-tryptophan + H2O
Not found in this genome: AroGA (COG2876), AroG2 (COG3200), AroD (COG0710), AroK2 (COG1685), AroH (COG4401)

Pathway or system: Aromatic amino acid biosynthesis.
